Pathway: Riboflavin metabolism - Gluconobacter oxydans H24
KEGG pathway goh00740
Organism: Gluconobacter oxydans H24 (Prokaryotes > Bacteria > Alphaproteobacteria > Gluconobacter)
Derived from the reference map by orthology, which does not show that the pathway is active here.
Class: Metabolism > Metabolism of cofactors and vitamins

Riboflavin biosynthesis, plants and bacteria, GTP => riboflavin/FMN/FAD (module M00125, partly present)
Step 1: GTP => 2,5-Diamino-6-(5-phospho-D-ribosylamino)pyrimidin-4(3H)-one. GTP + 4 H2O <=> Formate + 2,5-Diamino-6-(5-phospho-D-ribosylamino)pyrimidin-4(3H)-one + 2 Orthophosphate (R00425, EC 3.5.4.25). Catalysed by 3,4-dihydroxy 2-butanone 4-phosphate synthase / GTP cyclohydrolase II: B932_1180.
Step 2: 2,5-Diamino-6-(5-phospho-D-ribosylamino)pyrimidin-4(3H)-one => 5-Amino-6-(5'-phosphoribosylamino)uracil. 2,5-Diamino-6-(5-phospho-D-ribosylamino)pyrimidin-4(3H)-one + H2O <=> 5-Amino-6-(5'-phosphoribosylamino)uracil + Ammonia (R03459, EC 3.5.4.26). Catalysed by diaminohydroxyphosphoribosylaminopyrimidine deaminase / 5-amino-6-(5-phosphoribosylamino)uracil reductase: B932_1183.
Step 3: 5-Amino-6-(5'-phosphoribosylamino)uracil => 5-Amino-6-(5'-phospho-D-ribitylamino)uracil. 5-Amino-6-(5'-phospho-D-ribitylamino)uracil + NADP+ <=> 5-Amino-6-(5'-phosphoribosylamino)uracil + NADPH + H+ (R03458, EC 1.1.1.193). Catalysed by diaminohydroxyphosphoribosylaminopyrimidine deaminase / 5-amino-6-(5-phosphoribosylamino)uracil reductase: B932_1183.
Step 4: 5-Amino-6-(5'-phospho-D-ribitylamino)uracil => 5-Amino-6-(1-D-ribitylamino)uracil. Reaction R07280. No gene is listed for this step.
Step 5: New starting compound: D-Ribulose 5-phosphate => L-3,4-Dihydroxybutan-2-one 4-phosphate. D-Ribulose 5-phosphate <=> L-3,4-Dihydroxybutan-2-one 4-phosphate + Formate (R07281, EC 4.1.99.12). Catalysed by 3,4-dihydroxy 2-butanone 4-phosphate synthase / GTP cyclohydrolase II: B932_1180.
Step 6: 5-Amino-6-(1-D-ribitylamino)uracil + L-3,4-Dihydroxybutan-2-one 4-phosphate => 6,7-Dimethyl-8-(D-ribityl)lumazine. 5-Amino-6-(1-D-ribitylamino)uracil + L-3,4-Dihydroxybutan-2-one 4-phosphate <=> 6,7-Dimethyl-8-(D-ribityl)lumazine + 2 H2O + Orthophosphate (R04457, EC 2.5.1.78). Catalysed by 6,7-dimethyl-8-ribityllumazine synthase: B932_1179.
Step 7: 6,7-Dimethyl-8-(D-ribityl)lumazine => Riboflavin. 2 6,7-Dimethyl-8-(D-ribityl)lumazine <=> Riboflavin + 5-Amino-6-(1-D-ribitylamino)uracil (R00066, EC 2.5.1.9). Catalysed by riboflavin synthase: B932_1181.
Step 8: Riboflavin => FMN. ATP + Riboflavin <=> ADP + FMN (R00549, EC 2.7.1.26). Catalysed by riboflavin kinase / FMN adenylyltransferase: B932_0886.
Step 9: FMN => FAD. ATP + FMN <=> Diphosphate + FAD (R00161, EC 2.7.7.2). Catalysed by riboflavin kinase / FMN adenylyltransferase: B932_0886.

Further reactions
  FMN => Riboflavin. FMN + H2O <=> Riboflavin + Orthophosphate (R00548, EC 3.1.3.2). Catalysed by 4-phytase / acid phosphatase: B932_1054; acid phosphatase (class A): B932_0421.
  Reduced FMN => Dimethylbenzimidazole. Reduced FMN + Oxygen <=> Dimethylbenzimidazole + D-Erythrose 4-phosphate + H2O (R09083, EC 1.13.11.79). Catalysed by 5,6-dimethylbenzimidazole synthase: B932_2921.
  Dimethylallyl diphosphate => Dimethylallyl phosphate. Dimethylallyl diphosphate + H2O <=> Dimethylallyl phosphate + Orthophosphate (R12896, EC 3.6.1.-). Catalysed by ADP-ribose diphosphatase: B932_1337.
